3-deoxy-D-manno-octulosonate biosynthesis in Escherichia coli APEC O1

Class: Carbohydrate biosynthesis. Proteins placed by automatic annotation (unreviewed entries).

Sub-pathway: 3-deoxy-D-manno-octulosonate from D-ribulose 5-phosphate
Step 3 of 3: 3-deoxy-manno-octulosonate-8-phosphatase (EC 3.1.3.45). Genes: yrbI (APECO1_3237, A0A0H2Z3C2)
  3-deoxy-alpha-D-manno-2-octulosonate-8-phosphate + H2O = 3-deoxy-alpha-D-manno-oct-2-ulosonate + phosphate [RHEA:11500]
